Phenylalanine metabolism - Prevotella herbatica
KEGG pathway pher00360
Organism: Prevotella herbatica (Prokaryotes > Bacteria > Bacteroidota > Prevotella)
Derived from the reference map by orthology, which does not show that the pathway is active here.
Class: Metabolism > Amino acid metabolism

Reactions:
Phenylacetic acid => Phenylacetyl-CoA. ATP + Phenylacetic acid + CoA <=> AMP + Diphosphate + Phenylacetyl-CoA (R02539, EC 6.2.1.30). Catalysed by phenylacetate-CoA ligase: prwr041_18380.
Phenylpyruvate <=> L-Phenylalanine. L-Phenylalanine + 2-Oxoglutarate <=> Phenylpyruvate + L-Glutamate (R00694, EC 2.6.1.1, 2.6.1.9). Catalysed by aspartate aminotransferase: prwr041_16020, prwr041_23550; histidinol-phosphate aminotransferase: hisC (prwr041_24070).
